Vesicle trafficking > post-Golgi trafficking > clathrin coated vesicle (CCV) machinery > AP-5 cargo adaptor complex > large subunit beta (AP5B)
Phyllostachys edulis, MapMan bin assignment (PLAZA 5.0)

Identifier: 22.3.1.6.2
Parent bin: Vesicle trafficking > post-Golgi trafficking > clathrin coated vesicle (CCV) machinery > AP-5 cargo adaptor complex

Genes assigned to this bin (1):
- PH02Gene35286
